MapMan bin: Phytohormone action > salicylic acid > perception and signal transduction > receptor protein (NPR1)
Species: Vaccinium macrocarpon
Database: MapMan bin assignment (PLAZA 5.0)
Identifier: 11.8.2.2
Parent bin: Phytohormone action > salicylic acid > perception and signal transduction

Genes assigned to this bin (2):
- vmacro17136
- vmacro17259
